Organism: Antarcticimicrobium sediminis. Proteins placed by automatic annotation (unreviewed entries).

Sub-pathway: xanthine from guanine
Step 1 of 1: guanine deaminase (EC 3.5.4.3). Genes: guaD (E1B25_03305, A0A4R5F1F8)
  guanine + H2O + H(+) = xanthine + NH4(+) [RHEA:14665]

Pathway: guanine degradation (purine metabolism) in Antarcticimicrobium sediminis.
